Strigolactone-mediated axillary bud dormancy and suppression of tillering

Organism: Capsella rubella
Source: Plant Reactome R-CRU-9924511; GO: gravitropism (GO:0009630)

Inferred computationally, by protein orthology, from the curated rice pathway; names of forms and residue numbers follow that pathway's proteins.

Parent pathway: Shoot gravitropism: development, growth, and architecture of shoot in response to gravity

Steps (the source gives no order):

Reaction 1: Transcription of DWARF 14 (D14)
Outputs: Carubv10014401m
Compartment: nucleoplasm

Reaction 2: Expression of OsTB1
Outputs: Homologues of OsTB1
Compartment: nucleoplasm
Activated by: Homologues of IPA1 (SPL14)
Where:
  Homologues of OsTB1 = any of Carubv10020555m, Carubv10013748m, Carubv10013749m
  Homologues of IPA1 (SPL14) = any of Carubv10020369m, Carubv10017540m, Carubv10023859m, Carubv10023478m
Follows, from another pathway: Strigolactone signaling

Members (8): Carubv10013748m, Carubv10013749m, Carubv10014401m, Carubv10017540m, Carubv10020369m, Carubv10020555m, Carubv10023478m, Carubv10023859m